L-valine biosynthesis in Bordetella pertussis Tohama I

Class: Amino-acid biosynthesis. Proteins placed by automatic annotation (unreviewed entries).

Sub-pathway: L-valine from pyruvate
Step 1 of 4: acetolactate synthase (EC 2.2.1.6). Genes: BP0467 (Q7VSF8), ilvH (BP0790, Q7VZU5), ilvI (BP0789, Q7VZU6)
  2 pyruvate + H(+) = (2S)-2-acetolactate + CO2 [RHEA:25249]
Step 4 of 4: branched-chain-amino-acid transaminase (EC 2.6.1.42). Genes: BP3571 (Q7VTG9)
  L-leucine + 2-oxoglutarate = 4-methyl-2-oxopentanoate + L-glutamate [RHEA:18321]
  L-isoleucine + 2-oxoglutarate = (S)-3-methyl-2-oxopentanoate + L-glutamate [RHEA:24801]
  L-valine + 2-oxoglutarate = 3-methyl-2-oxobutanoate + L-glutamate [RHEA:24813]
Step 4 of 4: branched-chain-amino-acid transaminase (EC 2.6.1.42). Genes: ilvE (BP3398, Q7VTV5)
  L-leucine + 2-oxoglutarate = 4-methyl-2-oxopentanoate + L-glutamate [RHEA:18321]
  L-valine + 2-oxoglutarate = 3-methyl-2-oxobutanoate + L-glutamate [RHEA:24813]
  L-isoleucine + 2-oxoglutarate = (S)-3-methyl-2-oxopentanoate + L-glutamate [RHEA:24801]
